EMBL GEMs Mycobacterium tusciae DSM 44153: Anaplerotic Reactions
Organism: Mycobacterium tusciae DSM 44153
8 reactions and 8 genes.
The model file names no subsystems; reactions are grouped by the subsystem or pathway that their identifiers have in BiGG, VMH, KEGG or MetaCyc, so a group may be only a fragment of its pathway.

- Isocitrate → Glyoxylate + Succinate in the cytosol. Isocitrate lyase (EC 4.1.3.1), encoded by WP_083124169.1.
- Acetyl-CoA + Glyoxylate + H2O → CoA + H+ + L-Malate in the cytosol. Malate synthase (EC 2.3.3.9), encoded by WP_083127254.1.
- L-Malate + NAD+ → CO2 + NADH + Pyruvate in the cytosol. Malic enzyme (NAD) (EC 1.1.1.39), encoded by WP_083123640.1 or WP_083123874.1.
- L-Malate + NADP+ → CO2 + NADPH + Pyruvate in the cytosol. Malic enzyme (NADP) (EC 1.1.1.40), encoded by WP_083123874.1.
- H2O + Diphosphate → H+ + 2 Phosphate in the cytosol. Inorganic diphosphatase (EC 3.6.1.1), encoded by WP_083124192.1 or WP_083126225.1.
- H2O + Inorganic triphosphate → H+ + Phosphate + Diphosphate in the cytosol. Inorganic triphosphatase (EC 3.6.1.25), encoded by WP_083124192.1.
- CO2 + H2O + Phosphoenolpyruvate → H+ + Oxaloacetate + Phosphate in the cytosol. Phosphoenolpyruvate carboxylase (EC 4.1.1.31), encoded by WP_083123434.1.
- ATP + Oxaloacetate → ADP + CO2 + Phosphoenolpyruvate in the cytosol. Phosphoenolpyruvate carboxykinase (EC 4.1.1.49), encoded by WP_083128180.1.